Lipid IV(A) biosynthesis in Marinobacter halophilus

Class: Glycolipid biosynthesis. Proteins placed by automatic annotation (unreviewed entries).

Sub-pathway: lipid IV(A) from (3R)-3-hydroxytetradecanoyl-[acyl-carrier-protein] and UDP-N-acetyl-alpha-D-glucosamine
Step 1 of 6: acyl-[acyl-carrier-protein]--UDP-N-acetylglucosamine O-acyltransferase (EC 2.3.1.129). Genes: lpxA (C7H08_12010, A0A2T1KBW9)
  a (3R)-hydroxyacyl-[ACP] + UDP-N-acetyl-alpha-D-glucosamine = a UDP-3-O-[(3R)-3-hydroxyacyl]-N-acetyl-alpha-D-glucosamine + holo-[ACP] [RHEA:67812]
Step 2 of 6: UDP-3-O-acyl-N-acetylglucosamine deacetylase (EC 3.5.1.108). Genes: lpxC (C7H08_12600, A0A2T1KAX7)
  a UDP-3-O-[(3R)-3-hydroxyacyl]-N-acetyl-alpha-D-glucosamine + H2O = a UDP-3-O-[(3R)-3-hydroxyacyl]-alpha-D-glucosamine + acetate [RHEA:67816]
Step 4 of 6: UDP-2,3-diacylglucosamine diphosphatase (EC 3.6.1.54). Genes: lpxH (C7H08_16280, A0A2T1K938)
  UDP-2-N,3-O-bis[(3R)-3-hydroxytetradecanoyl]-alpha-D-glucosamine + H2O = 2-N,3-O-bis[(3R)-3-hydroxytetradecanoyl]-alpha-D-glucosaminyl 1-phosphate + UMP + 2 H(+) [RHEA:25213]
Step 6 of 6: tetraacyldisaccharide 4'-kinase (EC 2.7.1.130). Genes: lpxK (C7H08_15820, A0A2T1KAI3)
  a lipid A disaccharide + ATP = a lipid IVA + ADP + H(+) [RHEA:67840]
